L-proline biosynthesis in Vibrio alginolyticus NBRC 15630 = ATCC 17749

Class: Amino-acid biosynthesis. Proteins placed by automatic annotation (unreviewed entries).

Sub-pathway: L-glutamate 5-semialdehyde from L-glutamate
Step 1 of 2: glutamate 5-kinase (EC 2.7.2.11). Genes: proB (N646_2829, A0A2I3CFK3)
  L-glutamate + ATP = L-glutamyl 5-phosphate + ADP [RHEA:14877]
Step 2 of 2: glutamate-5-semialdehyde dehydrogenase (EC 1.2.1.41). Genes: proA (N646_2830, A0A2I3CG06)
  L-glutamate 5-semialdehyde + phosphate + NADP(+) = L-glutamyl 5-phosphate + NADPH + H(+) [RHEA:19541]

Sub-pathway: L-proline from L-glutamate 5-semialdehyde
Step 1 of 1: pyrroline-5-carboxylate reductase (EC 1.5.1.2). Genes: proC (N646_1707, A0A2I3CBD0)
  L-proline + NAD(+) = (S)-1-pyrroline-5-carboxylate + NADH + 2 H(+) [RHEA:14105]
  L-proline + NADP(+) = (S)-1-pyrroline-5-carboxylate + NADPH + 2 H(+) [RHEA:14109]
